One subsystem of 2796361.3 (emmamglass/ProbioticsAndWomensHealth), a genome-scale metabolic model of Kingella bonacorsii: 22 reactions and 29 genes.
The model file names no subsystems; reactions are grouped by the subsystem or pathway that their identifiers have in BiGG, VMH, KEGG or MetaCyc, so a group may be only a fragment of its pathway.
The model names genes by KEGG entries, such as koa:H3L93_12925. These are probably homologs, not this organism's own genes.

reaction | equation | compartment | EC | gene rule | PMID
(S)-4-Amino-5-oxopentanoate 4,5-aminomutase | L-Glutamate1-semialdehyde ⇌ 5-Aminolevulinate | cytosol | 5.4.3.8 | koa:H3L93_12925 or nfa:NFA_14400 | -
5-Aminolevulinate hydro-lyase(adding 5-aminolevulinate and | 2 5-Aminolevulinate → 2 H2O + H+ + Porphobilinogen | cytosol | 4.2.1.24 | koa:H3L93_09565 | -
(4-[2-carboxyethyl]-3-[carboxymethyl]pyrrol-2-yl)methyltransferase (hydrolysing) | 4 Porphobilinogen + H2O → Hydroxymethylbilane + 4 NH3 | cytosol | 2.5.1.61, 4.3.1.8 | koa:H3L93_03680 | -
Hydroxymethylbilane hydro-lyase(cyclizing) | Hydroxymethylbilane ⇌ H2O + UroporphyrinogenIII | cytosol | 4.2.1.75 | koa:H3L93_07105 | -
Uroporphyrinogen Methyltransferase | 2 S-Adenosyl-L-methionine + UroporphyrinogenIII ⇌ 2 S-Adenosyl-homocysteine + Precorrin 2 + H+ | cytosol | 2.1.1.107 | koa:H3L93_07100 | -
S-Adenosyl-L-Methionine:1-Precorrin-6Y C5,15-Methyltransferase (C-12-Decarboxylating) | Precorrin 6B + 2 S-Adenosyl-L-methionine ⇌ Precorrin 8 + CO2 + 2 S-Adenosyl-homocysteine + 2 H+ | cytosol | 2.1.1.132 | nde:NIDE2097 | -
S-Adenosyl-L-Methionine:Cobalt-Precorrin-5B (C1)-Methyltransferase | Cobalt-precorrin 5B + S-Adenosyl-L-methionine ⇌ Cobalt-precorrin 6 + S-Adenosyl-homocysteine + H+ | cytosol | 2.1.1.195 | pth:PTH_0951 or fpa:FPR_29210 or fpr:FP2_02770 | -
Uroporphyrinogen Iii Decarboxylase | 4 H+ + UroporphyrinogenIII → CoproporphyrinogenIII + 4 CO2 | cytosol | 4.1.1.37 | koa:H3L93_03425 | -
Coproporphyrinogen-Iii:S-Adenosyl-L-Methionine Oxidoreductase(Decarboxylating) | 2 S-Adenosyl-L-methionine + CoproporphyrinogenIII ⇌ ProtoporphyrinogenIX + 2 5'-Deoxyadenosine + 2 CO2 + 2 L-Methionine | cytosol | 1.3.98.3, 1.3.99.22 | koa:H3L93_07875 or sti:Sthe_2394 | -
chlorophyllide-a:NADP+ oxidoreductase | Divinylprotochlorophyllide + NADPH + H+ ⇌ Protochlorophyllide + NADP | cytosol | 1.3.1.75 | roh:FIU89_16900 or bra:BRADO2496 | -
Atp-Dependent Ferredoxin:Protochlorophyllide-A 7,8-Oxidoreductase | H2O + ATP + H+ + Protochlorophyllide ⇌ ADP + Phosphate + Chlorophyllide | cytosol | 1.18.-.-, 1.3.7.7 | prs:B9H02_10080 | -
4VCR | Chlorophyllide + NADP ⇌ Divinyl chlorophyllide a + NADPH + H+ | cytosol | 1.3.1.75 | roh:FIU89_16900 or bra:BRADO2496 | -
Ferroxidase, Iron Ii:Oxygen Oxidoreductase | 4 Fe2+ + O2 + 4 H+ ⇌ 4 fe3 + 2 H2O | cytosol | 1.16.3.1 | shum:STHU_50010 or nvr:FEJ81_05110 or koa:H3L93_04890 or koa:H3L93_04895 | -
RXN-10642 | UroporphyrinogenI + 4 H+ → CoproporphyrinogenI + 4 CO2 | cytosol | 4.1.1.37 | koa:H3L93_03425 | -
Magnesium-protoporphyrin IX chelatase | Mg + Protoporphyrin + H2O + ATP ⇌ Mg-protoporphyrin IX + ADP + Phosphate + 3 H+ | cytosol | 6.6.1.1 | ssg:Selsp_1208 or ntp:CRH09_26210 or mka:MK0192 | -
CobT | Dimethylbenzimidazole + Nicotinate ribonucleotide ⇌ H+ + Niacin + alpha-Ribazole 5'-phosphate | cytosol | 2.4.2.21 | bpsa:BBU_1201 | -
alpha-ribazole 5-phosphate phosphatase | alpha-Ribazole 5'-phosphate + H2O → alpha-Ribazole + Phosphate | cytosol | 3.1.3.73 | kre:GWK63_00375 | -
FCLT | Protoporphyrin + Fe2+ ⇌ Heme + 2 H+ | cytosol | 4.99.1.1 | koa:H3L93_06325 | -
ATP:cobinamide Cobeta-adenosyltransferase | Cobinamide + ATP ⇌ Triphosphate + Adenosyl cobinamide | cytosol | 2.5.1.17 | mgm:Mmc1_0537 or tto:Thethe_02117 | -
ATP:cob(I)yrinic acid-a,c-diamide Cobeta-adenosyltransferase | Cob(I)yrinate diamide + ATP ⇌ Adenosyl cobyrinate diamide + Triphosphate | cytosol | 2.5.1.17 | mgm:Mmc1_0537 or tto:Thethe_02117 | -
Atp:Cob(I)Alamin Co-Beta-Adenosyltransferase | Cbl + ATP ⇌ Calomide + Triphosphate | cytosol | 2.5.1.17 | mgm:Mmc1_0537 or tto:Thethe_02117 | -
Anaerobic Cobalt Chelatase | Co2+ + Sirohydrochlorin ⇌ Cobalt-precorrin 2 + 2 H+ | cytosol | 4.99.1.3 | kal:KALB_1452 | -

Subsystem: Porphyrin and chlorophyll metabolism